# Galactose metabolism - Corynebacterium halotolerans
KEGG pathway chn00052
Organism: Corynebacterium halotolerans (Prokaryotes > Bacteria > Actinomycetota > Corynebacterium)
The steps and any description are KEGG's general ones. This genome's genes are matched to them by orthology.
Class: Metabolism > Carbohydrate metabolism

[UDP-Galf biosynthesis, UDP-Glc => UDP-Galf (module M01004, complete in this genome)]
1. UDP-glucose <=> UDP-alpha-D-galactose (R00291, EC 5.1.3.2). Catalysed by UDP-glucose 4-epimerase: A605_01835, A605_08300.
2. UDP-alpha-D-galactose <=> UDP-alpha-D-galactofuranose (R00505, EC 5.4.99.9). Catalysed by UDP-galactopyranose mutase: A605_13160.

[Further reactions]
- alpha-D-Galactose => alpha-D-Galactose 1-phosphate. ATP + alpha-D-Galactose <=> ADP + alpha-D-Galactose 1-phosphate (R01092, EC 2.7.1.6). Catalysed by galactokinase: A605_09945.
- D-Tagatose 6-phosphate <=> D-Tagatose 1,6-bisphosphate. D-Tagatose 6-phosphate + ATP <=> D-Tagatose 1,6-bisphosphate + ADP (R03236, EC 2.7.1.11). Catalysed by ATP-dependent phosphofructokinase / diphosphate-dependent phosphofructokinase: A605_06380.
- alpha-D-Glucose <=> alpha-D-Glucose 6-phosphate. ATP + alpha-D-Glucose <=> ADP + alpha-D-Glucose 6-phosphate (R01786, EC 2.7.1.2). Catalysed by glucokinase: A605_09585.
- Sucrose => D-Glucose + D-Fructose. Sucrose + H2O <=> D-Fructose + D-Glucose (R00801, EC 3.2.1.26). Catalysed by beta-fructofuranosidase: A605_05655.
- Raffinose => Melibiose. Raffinose + H2O <=> Melibiose + D-Fructose (R02410, EC 3.2.1.26). Catalysed by beta-fructofuranosidase: A605_05655.
- Stachyose => D-Gal alpha 1->6D-Gal alpha 1->6D-Glucose. Stachyose + H2O <=> D-Gal alpha 1->6D-Gal alpha 1->6D-Glucose + D-Fructose (R03635, EC 3.2.1.26). Catalysed by beta-fructofuranosidase: A605_05655.
- D-Glucose 1-phosphate <=> UDP-glucose. UTP + D-Glucose 1-phosphate <=> Diphosphate + UDP-glucose (R00289, EC 2.7.7.9). Catalysed by UTP--glucose-1-phosphate uridylyltransferase: A605_04385, A605_10200.
- D-Glucose 1-phosphate <=> alpha-D-Glucose 6-phosphate (R00959, EC 5.4.2.2). Catalysed by phosphoglucomutase: A605_11705.

[Modules complete in this genome]
- UDP-Galf biosynthesis, UDP-Glc => UDP-Galf (M01004)
